MapMan bin: Carbohydrate metabolism > starch metabolism > degradation > phosphorylation > phosphoglucan, water dikinase (PWD)
Species: Brassica rapa
Database: MapMan bin assignment (PLAZA 5.0)
Identifier: 3.2.3.1.2
Parent bin: Carbohydrate metabolism > starch metabolism > degradation > phosphorylation

Genes assigned to this bin (2):
- BraA02t08895Z
- BraA09t36226Z
